# melanocortin system pathway

Organism: Rattus rattus
Source: Rat Genome Database Pathway Ontology annotations
Evidence codes: ISO sequence orthology

The melanocortin dependent system is involved in a diverse number of pathways such as pigmentation, steroidogenesis, sexual function, energy homeostasis. Its implication in energy homeostasis is of particular interest as alterations of this system have been associated with obesity.

Genes annotated directly (20):
- Agrp (agouti related neuropeptide): ISO PMID:10875247; ISO PMID:15189116
- Asip (agouti signaling protein): ISO PMID:15189116
- Atrn (attractin): ISO PMID:20654690
- Atrnl1 (attractin like 1): ISO PMID:20654690
- Cpe (carboxypeptidase E): ISO PMID:11874690
- Gnas (GNAS complex locus): ISO from SMPDB; ISO PMID:20852827
- Mc1r (melanocortin 1 receptor): ISO PMID:20852827
- Mc2r (melanocortin 2 receptor): ISO from SMPDB; ISO PMID:20852827
- Mc3r (melanocortin 3 receptor): ISO PMID:20852827; ISO PMID:8415620
- Mc4r (melanocortin 4 receptor): ISO PMID:11963824; ISO PMID:15189116
- Mc5r (melanocortin 5 receptor): ISO PMID:20852827; ISO PMID:9512481
- Mgrn1 (mahogunin ring finger 1): ISO PMID:20654690
- Mrap (melanocortin 2 receptor accessory protein): ISO PMID:20654690
- Mrap2 (melanocortin 2 receptor accessory protein 2): ISO PMID:20654690
- Pam (peptidylglycine alpha-amidating monooxygenase): ISO PMID:11874690
- Pcsk1 (proprotein convertase subtilisin/kexin type 1): ISO PMID:11874690
- Pcsk2 (proprotein convertase subtilisin/kexin type 2): ISO PMID:11874690
- Pomc (proopiomelanocortin): ISO from SMPDB; ISO PMID:11874690
- Sdc1 (syndecan 1): ISO PMID:15189116
- Sdc3 (syndecan 3): ISO PMID:15189116

Genes annotated directly: ISO from SMPDB (4):
Adcy2, Prkacb, Gnb1, Gng12

Identifier: PW:0000365
Parent terms: is a peptide and protein hormone signaling pathway; part of energy homeostasis pathway
Child terms with annotated genes: altered melanocortin system pathway (5)
